Organism: Mus musculus (translated from human by orthology)
Evidence: text mining, prediction, high-throughput screens or automatic expansion of pathway diagrams; not curated as such by hand

Text-mined or predicted regulation:
- Transcription factors without a cited paper, each regulates transcription of [this gene product]: Brf2, Etv1, Etv4, Fli1, Gabpa, Glyr1, Hmgn3, Kmt2a, Lyl1, Mnt, Mxi1, Nfkb1, Rara, Rxra, Smad1, Zfx [ReMap, DoRothEA confidence D]; Cebpa, Ctcf, E2f1, E2f4, Egr1, Fos, Foxa1, Hnf4a, Mitf, Spi1, Stat1 [PAZAR, DoRothEA confidence D]; Erg [JASPAR, ReMap, DoRothEA confidence C]; Smad5 [ARACNe-GTEx, ReMap, DoRothEA confidence C]; Tfap2c [JASPAR, PAZAR, DoRothEA confidence C]; Zfp384 [HOCOMOCO, ReMap, DoRothEA confidence C]

Target: Atxn2
Identifier: A0A286YDU2